NADH dehydrogenase in Eikenella corrodens KCOM 3110

Genome GCF_003990355.1 (Betaproteobacteria); 14 of 15 orthologous groups present.

- NuoB, NADH:ubiquinone oxidoreductase 20 kD subunit (chain B) or related Fe-S oxidoreductase (COG0377; EC 7.1.1.2): ELB75_RS05405 (WP_003771161.1, 159 aa)
  a ubiquinone + NADH + 5 H(+)(in) = a ubiquinol + NAD(+) + 4 H(+)(out)
- NuoD, NADH:ubiquinone oxidoreductase 49 kD subunit (chain D) (COG0649; EC 7.1.1.2): ELB75_RS05415 (WP_126983047.1, 418 aa)
  a ubiquinone + NADH + 5 H(+)(in) = a ubiquinol + NAD(+) + 4 H(+)(out)
- NuoK, NADH:ubiquinone oxidoreductase subunit 11 or 4L (chain K) (COG0713; EC 7.1.1.2): ELB75_RS05485 (WP_003773732.1, 101 aa)
  a ubiquinone + NADH + 5 H(+)(in) = a ubiquinol + NAD(+) + 4 H(+)(out)
- NuoA, NADH:ubiquinone oxidoreductase subunit 3 (chain A) (COG0838; EC 7.1.1.2): ELB75_RS05400 (WP_126983045.1, 122 aa)
  a ubiquinone + NADH + 5 H(+)(in) = a ubiquinol + NAD(+) + 4 H(+)(out)
- NuoJ, NADH:ubiquinone oxidoreductase subunit 6 (chain J) (COG0839; EC 7.1.1.2): ELB75_RS05480 (WP_003822937.1, 225 aa)
  a ubiquinone + NADH + 5 H(+)(in) = a ubiquinol + NAD(+) + 4 H(+)(out)
- NuoC, NADH:ubiquinone oxidoreductase 27 kD subunit (chain C) (COG0852; EC 7.1.1.2): ELB75_RS05410 (WP_126983046.1, 196 aa)
  a ubiquinone + NADH + 5 H(+)(in) = a ubiquinol + NAD(+) + 4 H(+)(out)
- NuoH, NADH:ubiquinone oxidoreductase subunit 1 (chain H) (COG1005; EC 7.1.1.2): ELB75_RS05435 (WP_035580103.1, 356 aa)
  a ubiquinone + NADH + 5 H(+)(in) = a ubiquinol + NAD(+) + 4 H(+)(out)
- NuoN, NADH:ubiquinone oxidoreductase subunit 2 (chain N) (COG1007; EC 7.1.1.2): ELB75_RS05515 (WP_126983061.1, 481 aa)
  a ubiquinone + NADH + 5 H(+)(in) = a ubiquinol + NAD(+) + 4 H(+)(out)
- NuoM, NADH:ubiquinone oxidoreductase subunit 4 (chain M) (COG1008; EC 7.1.1.2): ELB75_RS05510 (WP_126983060.1, 500 aa)
  a ubiquinone + NADH + 5 H(+)(in) = a ubiquinol + NAD(+) + 4 H(+)(out)
- NuoL, Membrane H+-translocase/NADH:ubiquinone oxidoreductase subunit 5 (chain L)/Multisubunit Na+/H+ antiporter, MnhA subunit (COG1009; EC 7.1.1.2): ELB75_RS05495 (WP_126983058.1, 669 aa)
  a ubiquinone + NADH + 5 H(+)(in) = a ubiquinol + NAD(+) + 4 H(+)(out)
- NuoG, NADH dehydrogenase/NADH:ubiquinone oxidoreductase 75 kD subunit (chain G) (COG1034; EC 7.1.1.2): ELB75_RS05430 (WP_126983050.1, 752 aa)
  a ubiquinone + NADH + 5 H(+)(in) = a ubiquinol + NAD(+) + 4 H(+)(out)
- NuoI, Formate hydrogenlyase subunit 6/NADH:ubiquinone oxidoreductase 23 kD subunit (chain I) (COG1143; EC 7.1.1.2): ELB75_RS02210 (WP_064090311.1, 85 aa), ELB75_RS05470 (WP_126983055.1, 159 aa)
  a ubiquinone + NADH + 5 H(+)(in) = a ubiquinol + NAD(+) + 4 H(+)(out)
- NuoF, NADH:ubiquinone oxidoreductase, NADH-binding 51 kD subunit (chain F) (COG1894; EC 7.1.1.2): ELB75_RS05425 (WP_126983049.1, 431 aa)
  a ubiquinone + NADH + 5 H(+)(in) = a ubiquinol + NAD(+) + 4 H(+)(out)
- NuoE, NADH:ubiquinone oxidoreductase 24 kD subunit (chain E) (COG1905; EC 7.1.1.2): ELB75_RS05420 (WP_126983048.1, 157 aa)
  a ubiquinone + NADH + 5 H(+)(in) = a ubiquinol + NAD(+) + 4 H(+)(out)
Not found in this genome: NDUFA12 (COG3761)
